A KEGG organism pathway
Organism: Actinomadura madurae (Prokaryotes > Bacteria > Actinomycetota > Actinomadura)
The steps and any description are KEGG's general ones. This genome's genes are matched to them by orthology.

Reaction sequence 1:
(1) UDP => dUDP. dUDP + Thioredoxin disulfide + H2O <=> Thioredoxin + UDP (R02018, EC 1.17.4.1). Catalysed by ribonucleoside-diphosphate reductase alpha chain: LUW76_12135, LUW76_28645; ribonucleoside-diphosphate reductase beta chain: LUW76_28650.
(2) dUDP <=> dUTP. ATP + dUDP <=> ADP + dUTP (R02331, EC 2.7.4.6). Catalysed by nucleoside-diphosphate kinase: ndk (LUW76_12595).
(3) dUTP => dUMP. dUTP + H2O <=> dUMP + Diphosphate (R02100, EC 3.6.1.23). Catalysed by dUTP diphosphatase: dut (LUW76_11050).
(4) dUMP => dTMP. dUMP + 5,10-Methylenetetrahydrofolate <=> Dihydrofolate + dTMP (R02101, EC 2.1.1.45). Catalysed by thymidylate synthase: LUW76_38850. Alternatively: 5,10-Methylenetetrahydrofolate + dUMP + NADPH + H+ <=> Tetrahydrofolate + dTMP + NADP+ (R06613, EC 2.1.1.148). Catalysed by thymidylate synthase (FAD): thyX (LUW76_01205).
(5) dTMP => dTDP. ATP + dTMP <=> ADP + dTDP (R02094, EC 2.7.4.9). Catalysed by dTMP kinase: tmk (LUW76_29800).
(6) dTDP <=> dTTP. ATP + dTDP <=> ADP + dTTP (R02093, EC 2.7.4.6). Catalysed by nucleoside-diphosphate kinase: ndk.

Reaction sequence 2:
(1) UMP <=> UDP. ATP + UMP <=> ADP + UDP (R00158, EC 2.7.4.22). Catalysed by uridylate kinase: pyrH (LUW76_39465).
(2) UDP <=> UTP. ATP + UDP <=> ADP + UTP (R00156, EC 2.7.4.6). Catalysed by nucleoside-diphosphate kinase: ndk.
(3) UTP => CTP. ATP + UTP + Ammonia <=> ADP + Orthophosphate + CTP (R00571, EC 6.3.4.2). Catalysed by CTP synthase: LUW76_43170. Alternatively: ATP + UTP + L-Glutamine + H2O <=> ADP + Orthophosphate + CTP + L-Glutamate (R00573, EC 6.3.4.2). Catalysed by CTP synthase: LUW76_43170.
(4) CTP <=> CDP. ATP + CDP <=> ADP + CTP (R00570, EC 2.7.4.6). Catalysed by nucleoside-diphosphate kinase: ndk.

Reaction sequence 3:
(1) ADP => dADP. dADP + Thioredoxin disulfide + H2O <=> Thioredoxin + ADP (R02017, EC 1.17.4.1). Catalysed by ribonucleoside-diphosphate reductase alpha chain: LUW76_12135, LUW76_28645; ribonucleoside-diphosphate reductase beta chain: LUW76_28650.
(2) dADP => dATP. ATP + dADP <=> ADP + dATP (R01137, EC 2.7.4.6). Catalysed by nucleoside-diphosphate kinase: ndk.
(3) New starting compound: GDP => dGDP. dGDP + Thioredoxin disulfide + H2O <=> GDP + Thioredoxin (R02019, EC 1.17.4.1). Catalysed by ribonucleoside-diphosphate reductase alpha chain: LUW76_12135, LUW76_28645; ribonucleoside-diphosphate reductase beta chain: LUW76_28650.
(4) dGDP => dGTP. ATP + dGDP <=> ADP + dGTP (R01857, EC 2.7.4.6). Catalysed by nucleoside-diphosphate kinase: ndk.
(5) New starting compound: CDP => dCDP. dCDP + Thioredoxin disulfide + H2O <=> Thioredoxin + CDP (R02024, EC 1.17.4.1). Catalysed by ribonucleoside-diphosphate reductase alpha chain: LUW76_12135, LUW76_28645; ribonucleoside-diphosphate reductase beta chain: LUW76_28650.
(6) dCDP <=> dCTP. ATP + dCDP <=> ADP + dCTP (R02326, EC 2.7.4.6). Catalysed by nucleoside-diphosphate kinase: ndk.
(7) New starting compound: UDP => dUDP. Reaction R02018 (LUW76_12135, LUW76_28645, LUW76_28650), as in step 1 of reaction sequence 1.
(8) dUDP <=> dUTP. Reaction R02331 (ndk), as in step 2 of reaction sequence 1.

Reaction sequence 4:
(1) L-Glutamine => Carbamoyl phosphate. 2 ATP + L-Glutamine + HCO3- + H2O <=> 2 ADP + Orthophosphate + L-Glutamate + Carbamoyl phosphate (R00575, EC 6.3.5.5). Catalysed by carbamoyl-phosphate synthase large subunit: carB (LUW76_42010); carbamoyl-phosphate synthase small subunit: carA (LUW76_42005).
(2) Carbamoyl phosphate => N-Carbamoyl-L-aspartate. Carbamoyl phosphate + L-Aspartate <=> Orthophosphate + N-Carbamoyl-L-aspartate (R01397, EC 2.1.3.2). Catalysed by aspartate carbamoyltransferase catalytic subunit: LUW76_41995.
(3) N-Carbamoyl-L-aspartate <=> (S)-Dihydroorotate. (S)-Dihydroorotate + H2O <=> N-Carbamoyl-L-aspartate (R01993, EC 3.5.2.3). Catalysed by dihydroorotase: LUW76_42000, LUW76_20035.
(4) (S)-Dihydroorotate <=> Orotate. (S)-Dihydroorotate + Quinone <=> Orotate + Hydroquinone (R01868, EC 1.3.5.2). Catalysed by dihydroorotate dehydrogenase: LUW76_23335. Alternatively: (S)-Dihydroorotate + NAD+ <=> Orotate + H+ + NADH (R01869, EC 1.3.1.14). Catalysed by dihydroorotate dehydrogenase electron transfer subunit: LUW76_42015; dihydroorotate dehydrogenase (NAD+) catalytic subunit: LUW76_42020.
(5) Orotate + 5-Phospho-alpha-D-ribose 1-diphosphate <=> Orotidine 5'-phosphate. Orotidine 5'-phosphate + Diphosphate <=> Orotate + 5-Phospho-alpha-D-ribose 1-diphosphate (R01870, EC 2.4.2.10). Catalysed by orotate phosphoribosyltransferase: pyrE (LUW76_24705).
(6) Orotidine 5'-phosphate => UMP. Orotidine 5'-phosphate <=> UMP + CO2 (R00965, EC 4.1.1.23). Catalysed by orotidine-5'-phosphate decarboxylase: pyrF (LUW76_42025).

Further reactions:
* 3-Ureidopropionate => beta-Alanine. 3-Ureidopropionate + H2O <=> beta-Alanine + CO2 + Ammonia (R00905, EC 3.5.1.6). Catalysed by beta-ureidopropionase / N-carbamoyl-L-amino-acid hydrolase: LUW76_38545, LUW76_20120.
* (R)-3-Ureidoisobutyrate => (R)-3-Amino-2-methylpropanoate. (R)-3-Ureidoisobutyrate + H2O <=> (R)-3-Amino-2-methylpropanoate + CO2 + Ammonia (R04666, EC 3.5.1.6). Catalysed by beta-ureidopropionase / N-carbamoyl-L-amino-acid hydrolase: LUW76_38545, LUW76_20120.
* 3-Oxopropanoate => 3-Hydroxypropanoate. 3-Hydroxypropanoate + NADP+ <=> 3-Oxopropanoate + NADPH + H+ (R09289, EC 1.1.1.-). Catalysed by 3-hydroxy acid dehydrogenase / malonic semialdehyde reductase: LUW76_34515.
* Uracil => UMP. UMP + Diphosphate <=> Uracil + 5-Phospho-alpha-D-ribose 1-diphosphate (R00966, EC 2.4.2.9). Catalysed by uracil phosphoribosyltransferase: upp (LUW76_27460); pyrimidine operon attenuation protein / uracil phosphoribosyltransferase: pyrR (LUW76_41990).
* UMP => Uridine. UMP + H2O <=> Uridine + Orthophosphate (R00963, EC 3.1.3.5). Catalysed by 5'-nucleotidase: LUW76_19685; 5'-nucleotidase: LUW76_02775.
* Barbiturate <=> 3-Oxo-3-ureidopropanoate. Barbiturate + H2O <=> 3-Oxo-3-ureidopropanoate (R02139, EC 3.5.2.1). Catalysed by barbiturase: LUW76_42355.
* 5-Methylbarbiturate <=> 3-Oxo-3-ureidoisobutyrate. 5-Methylbarbiturate + H2O <=> 3-Oxo-3-ureidoisobutyrate (R10777, EC 3.5.2.1). Catalysed by barbiturase: LUW76_42355.
* dUMP => dUDP. ATP + dUMP <=> ADP + dUDP (R02098, EC 2.7.4.9). Catalysed by dTMP kinase: tmk.
* dUMP => Deoxyuridine. dUMP + H2O <=> Deoxyuridine + Orthophosphate (R02102, EC 3.1.3.5). Catalysed by 5'-nucleotidase: LUW76_19685; 5'-nucleotidase: LUW76_02775.
* Deoxyuridine <=> Uracil. Deoxyuridine + Orthophosphate <=> Uracil + 2-Deoxy-D-ribose 1-phosphate (R02484, EC 2.4.2.4). Catalysed by thymidine phosphorylase: LUW76_18860.
* dTMP => Thymidine. dTMP + H2O <=> Thymidine + Orthophosphate (R01569, EC 3.1.3.5). Catalysed by 5'-nucleotidase: LUW76_19685; 5'-nucleotidase: LUW76_02775.
* Thymidine <=> Thymine + 2-Deoxy-D-ribose 1-phosphate. Thymidine + Orthophosphate <=> Thymine + 2-Deoxy-D-ribose 1-phosphate (R01570, EC 2.4.2.4). Catalysed by thymidine phosphorylase: LUW76_18860.
* CMP => Cytidine. CMP + H2O <=> Cytidine + Orthophosphate (R00511, EC 3.1.3.5). Catalysed by 5'-nucleotidase: LUW76_19685; 5'-nucleotidase: LUW76_02775.
* CMP <=> CDP. ATP + CMP <=> ADP + CDP (R00512, EC 2.7.4.25). Catalysed by CMP/dCMP kinase: cmk (LUW76_43220).
* dCMP => Deoxycytidine. dCMP + H2O <=> Deoxycytidine + Orthophosphate (R01664, EC 3.1.3.5). Catalysed by 5'-nucleotidase: LUW76_19685; 5'-nucleotidase: LUW76_02775.
* dCMP <=> dCDP. ATP + dCMP <=> ADP + dCDP (R01665, EC 2.7.4.25). Catalysed by CMP/dCMP kinase: cmk.
* 2'-Deoxy-5-hydroxymethylcytidine-5'-diphosphate => 2'-Deoxy-5-hydroxymethylcytidine-5'-triphosphate. 2'-Deoxy-5-hydroxymethylcytidine-5'-diphosphate + ATP <=> 2'-Deoxy-5-hydroxymethylcytidine-5'-triphosphate + ADP (R00139, EC 2.7.4.6). Catalysed by nucleoside-diphosphate kinase: ndk.
* Deoxycytidine => Deoxyuridine. Deoxycytidine + H2O <=> Deoxyuridine + Ammonia (R02485, EC 3.5.4.5). Catalysed by cytidine deaminase: LUW76_18865, LUW76_27505.
* Cytidine => Uridine. Cytidine + H2O <=> Uridine + Ammonia (R01878, EC 3.5.4.5). Catalysed by cytidine deaminase: LUW76_18865, LUW76_27505.
* 2',3'-Cyclic UMP => 3'-UMP. 2',3'-Cyclic UMP + H2O <=> 3'-UMP (R03538, EC 3.1.4.16). Catalysed by 2',3'-cyclic-nucleotide 2'-phosphodiesterase / 3'-nucleotidase: LUW76_21870.
* 3'-UMP => Uridine. 3'-UMP + H2O <=> Uridine + Orthophosphate (R01877, EC 3.1.3.6). Catalysed by 2',3'-cyclic-nucleotide 2'-phosphodiesterase / 3'-nucleotidase: LUW76_21870.
* 2',3'-Cyclic CMP => 3'-CMP. 2',3'-Cyclic CMP + H2O <=> 3'-CMP (R03929, EC 3.1.4.16). Catalysed by 2',3'-cyclic-nucleotide 2'-phosphodiesterase / 3'-nucleotidase: LUW76_21870.
* 3'-CMP => Cytidine. 3'-CMP + H2O <=> Cytidine + Orthophosphate (R02370, EC 3.1.3.6). Catalysed by 2',3'-cyclic-nucleotide 2'-phosphodiesterase / 3'-nucleotidase: LUW76_21870.

The pathway described above: Pyrimidine metabolism - Actinomadura madurae
KEGG pathway amaz00240
Class: Metabolism > Nucleotide metabolism

Modules complete in this genome:
* Pyrimidine ribonucleotide biosynthesis, UMP => UDP/UTP,CDP/CTP (M00052)
* Deoxyribonucleotide biosynthesis, ADP/GDP/CDP/UDP => dATP/dGTP/dCTP/dUTP (M00053)
* Pyrimidine deoxyribonucleotide biosynthesis, UDP => dTTP (M00938)
